A KEGG organism pathway
Organism: Caulifigura coniformis (Prokaryotes > Bacteria > Planctomycetota > Caulifigura)
Projected from a reference pathway through KEGG orthologs, so not all of it need apply to this organism.
Only part of this genome's gene assignments is listed here.

[Reactions]
* Acrylamide => Acrylic acid. Acrylic acid + Ammonia <=> Acrylamide + H2O (R05551, EC 3.5.1.4). Catalysed by amidase: gatA_2 (Pan44_33160).
* 2-Phenylacetamide => Phenylacetic acid. 2-Phenylacetamide + H2O <=> Phenylacetic acid + Ammonia (R02540, EC 3.5.1.4). Catalysed by amidase: gatA_2.

This pathway is Styrene degradation - Caulifigura coniformis.
KEGG pathway ccos00643
Class: Metabolism > Xenobiotics biodegradation and metabolism
